5-phospho-alpha-D-ribose 1-diphosphate biosynthesis in Blautia wexlerae

Class: Metabolic intermediate biosynthesis. Proteins placed by automatic annotation (unreviewed entries).

Member: phosphopentomutase (EC 5.4.2.7). Genes: deoB (BWLFYP14_02806, A0A564WVP8)
  alpha-D-ribose 1-phosphate = D-ribose 5-phosphate [RHEA:18793]
  2-deoxy-alpha-D-ribose 1-phosphate = 2-deoxy-D-ribose 5-phosphate [RHEA:27658]
